# Photosynthesis > calvin cycle > ribulose-1,5-bisphosphat carboxylase/oxygenase (RuBisCo) activity > RuBisCo regulation > ATP-dependent activase (RCA)

Organism: Lupinus albus
Source: MapMan bin assignment (PLAZA 5.0)

Genes assigned to this bin (4):
- Lalb_Chr18g0053131
- Lalb_Chr04g0251061
- Lalb_Chr20g0116841
- Lalb_Chr10g0104701

Identifier: 1.2.1.3.2
Parent bin: Photosynthesis > calvin cycle > ribulose-1,5-bisphosphat carboxylase/oxygenase (RuBisCo) activity > RuBisCo regulation
